Response to submergence

Organism: Triticum urartu
Source: Plant Reactome R-TUR-9030860; GO: response to water (GO:0009415)

Inferred computationally, by protein orthology, from the curated rice pathway; names of forms and residue numbers follow that pathway's proteins.

Part of: Responses to stimuli: abiotic stimuli and stresses
Contains the pathways:
- Underwater shoot and internode elongation

Genes (sub-pathways included) (1): LOC125520075